MapMan bin: Protein biosynthesis > organelle machinery > mitochondrial ribosome biogenesis > large ribosomal subunit proteome > component mL53
Species: Physcomitrium patens
Database: MapMan bin assignment (MapMan store resource 542)
Identifier: 17.6.1.2.35
Parent bin: Protein biosynthesis > organelle machinery > mitochondrial ribosome biogenesis > large ribosomal subunit proteome

Genes assigned to this bin (1):
- pp3c9_11020v3.1
